L-proline degradation into L-glutamate in Ignavibacterium album JCM 16511

Class: Amino-acid degradation. Proteins placed by automatic annotation (unreviewed entries).

Sub-pathway: L-glutamate from L-proline
Step 1 of 2: proline dehydrogenase (EC 1.5.5.2). Genes: IALB_1445 (I0AJJ8)
  L-proline + a quinone = (S)-1-pyrroline-5-carboxylate + a quinol + H(+) [RHEA:23784]
Step 2 of 2: L-glutamate gamma-semialdehyde dehydrogenase (EC 1.2.1.88). Genes: IALB_1070 (I0AIH4)
  L-glutamate 5-semialdehyde + NAD(+) + H2O = L-glutamate + NADH + 2 H(+) [RHEA:30235]
